Organism: Mus musculus
Source: Rat Genome Database disease ontology annotations
Evidence codes: ISO sequence orthology

Genes annotated directly (1):
- Dcaf8 (DDB1 and CUL4 associated factor 8): ISO from CTD; ISO from OMIM; ISO from ClinVar PMID:25741868

Disease: giant axonal neuropathy 2
An axonal neuopathy that is characterized by distal sensory impairment, lower extremity muscle weakness and atrophy, and giant axonal swelling with neurofilament accumulation, and has material basis in autosomal dominant inheritance of heterozygous mutation in the DDB1- and CUL4-associated factor 8 (DCAF8) gene on chromosome 1q23.
Identifier: DOID:0090069
Synonyms: DCAF8-related condition; GAN2; giant axonal neuropathy 2, autosomal dominant; giant axonal neuropathy, autosomal dominant
Parent terms: is a autosomal dominant disease; is a Giant Axonal Neuropathy
